D-Amino acid metabolism - Bufo gargarizans (Asiatic toad)
KEGG pathway bgar00470
Organism: Bufo gargarizans (Asiatic toad) (Eukaryotes > Animals > Amphibians > Anura)
Derived from the reference map by orthology, which does not show that the pathway is active here.
Class: Metabolism > Metabolism of other amino acids

## Reactions
- cis-4-Hydroxy-D-proline => 1-Pyrroline-4-hydroxy-2-carboxylate. cis-4-Hydroxy-D-proline + Oxygen <=> 1-Pyrroline-4-hydroxy-2-carboxylate + Hydrogen peroxide (R04221, EC 1.4.3.3). Catalysed by D-amino-acid oxidase: DAO (122924348).
- D-Ornithine => 5-Amino-2-oxopentanoic acid. D-Ornithine + H2O + Oxygen <=> 5-Amino-2-oxopentanoic acid + Ammonia + Hydrogen peroxide (R02457, EC 1.4.3.3). Catalysed by D-amino-acid oxidase: DAO.
- D-Arginine => 5-Guanidino-2-oxopentanoate. D-Arginine + H2O + Oxygen <=> 5-Guanidino-2-oxopentanoate + Ammonia + Hydrogen peroxide (R02923, EC 1.4.3.3). Catalysed by D-amino-acid oxidase: DAO.
- D-Aspartate => Oxaloacetate. D-Aspartate + H2O + Oxygen <=> Oxaloacetate + Ammonia + Hydrogen peroxide (R00359, EC 1.4.3.1). Catalysed by D-aspartate oxidase: DDO (122934509).
- D-Glutamine => D-Glutamate. D-Glutamine + H2O <=> D-Glutamate + Ammonia (R01579, EC 3.5.1.2). Catalysed by glutaminase: GLS2 (122933385), GLS (122944697).
- D-Glutamate => 5-Oxo-D-proline. D-Glutamate <=> 5-Oxo-D-proline + H2O (R01583, EC 4.2.1.48). Catalysed by D-glutamate cyclase: DGLUCY (122922084).
- L-Serine <=> D-Serine (R00589, EC 5.1.1.18). Catalysed by serine racemase: SRR (122930469).
- D-Proline => 1-Pyrroline-2-carboxylate. D-Proline + Oxygen <=> 1-Pyrroline-2-carboxylate + Hydrogen peroxide (R02894, EC 1.4.3.3). Catalysed by D-amino-acid oxidase: DAO.

## Compounds on the reference map, across all species
Pyruvate; L-Glutamate; 2-Oxoglutarate; Oxaloacetate; Glycine; L-Alanine; L-Lysine; L-Aspartate; L-Arginine; L-Glutamine; L-Serine; L-Methionine; L-Ornithine; L-Phenylalanine; Acetaldehyde; L-Cysteine; D-Alanine; Putrescine; L-Histidine; L-Proline; Phenylpyruvate; L-Threonine; D-Glutamate; D-Aspartate; 5-Aminopentanoate; 2,5-Dioxopentanoate; D-Ornithine; N-Acetyl-L-glutamate; LL-2,6-Diaminoheptanedioate; meso-2,6-Diaminoheptanedioate; UDP-N-acetylmuramoyl-L-alanyl-D-glutamate; D-Lysine; D-Serine; D-Proline; D-Arginine; D-Cysteine; D-Glutamine; D-Threonine; D-Methionine; D-Alanyl-D-alanine; 5-Amino-2-oxopentanoic acid; Hydroxyproline; 4-Methylthio-2-oxobutanoic acid; Bacitracin; Cadaverine; D-Lombricine; 5-Oxo-D-proline; D-Phenylalanine; N-Phospho-D-lombricine; 6-Amino-2-oxohexanoate; 2-Amino-4-oxopentanoic acid; cis-4-Hydroxy-D-proline; 1-Pyrroline-2-carboxylate; 5-Guanidino-2-oxopentanoate; 5-D-Glutamyl-D-glutamyl-peptide; (2R,4S)-2,4-Diaminopentanoate; O-D-Alanyl-poly(ribitol phosphate); 1-Pyrroline-4-hydroxy-2-carboxylate; D-Alanyl-alanyl-poly(glycerolphosphate); (2R,5S)-2,5-Diaminohexanoate; N-Acetyl-D-phenylalanine; 2-Amino-5-oxohexanoate; Linatine; 2-Oxo-4-hydroxy-5-aminovalerate; Pyrrole-2-carboxylate; D-Histidine; Staphylopine; (2S)-2-Amino-4-{[(1R)-1-carboxy-2-(1H-imidazol-4-yl)ethyl]amino}butanoate; N-Acetyl-D-glutamate

## Related pathways
- Glycolysis / Gluconeogenesis; Citrate cycle (TCA cycle); Alanine, aspartate and glutamate metabolism; Glycine, serine and threonine metabolism; Cysteine and methionine metabolism; Lysine degradation; Arginine and proline metabolism; Histidine metabolism; Phenylalanine metabolism; Pyruvate metabolism
